Pathway: Flagellar assembly - Marinobacter salarius
KEGG pathway msr02040
Organism: Marinobacter salarius (Prokaryotes > Bacteria > other Gammaproteobacteria > Marinobacter)
The steps and any description are KEGG's general ones. This genome's genes are matched to them by orthology.
Class: Cellular Processes > Cell motility

[Genes]
* AU15_09850: flagellar hook-basal body protein FliE [K02408]
* fliG (AU15_09860): flagellar motor switch protein FliG [K02410]
* AU15_09875: flagellar export protein FliJ [K02413]
* AU15_09900: flagellar basal body protein FliL [K02415]
* AU15_03250: flagellar basal body protein FliL [K02415]
* AU15_09905: flagellar motor switch protein FliM [K02416]
* fliN (AU15_09910): flagellar motor switch protein FliN [K02417]
* AU15_09915: flagellar biosynthesis protein FliO [K02418]
* AU15_09920: flagellar biosynthesis protein FliP [K02419]
* AU15_09925: flagellar biosynthesis protein FliQ [K02420]
* AU15_09935: flagellar biosynthesis protein FlhB [K02401]
* AU15_07200: flagellar protein FlgA [K02386]
* flgB (AU15_06825): flagellar basal body rod protein FlgB [K02387]
* flgC (AU15_06830): flagellar basal body rod protein FlgC [K02388]
* AU15_06835: flagellar basal body rod modification protein FlgD [K02389]
* flgH (AU15_06855): flagellar basal body L-ring protein [K02393]
* AU15_06860: flagellar P-ring protein FlgI [K02394]
* AU15_06865: glucosaminidase [K02395]
* AU15_06875: flagellar hook-associated protein FlgL [K02397]
* AU15_11710: hypothetical protein [K09860]
* AU15_01270: flagellin [K02406]
* AU15_01285: flagellar biosynthesis protein FliS [K02422]
* AU15_20570: SOS cell division inhibitor [K02423]
* motC (AU15_09995): flagellar motor protein [K02556]
* AU15_00570: flagellar motor protein MotA [K02556]
* AU15_04290: membrane protein [K02557]
* AU15_09200: flagellar motor protein MotB [K02557]
* AU15_12710: membrane protein [K02557]
* AU15_07195: anti-sigma-28 factor FlgM [K02398]
* AU15_07190: FlgN [K02399]
* AU15_20575: ATPase AAA [K10941]
* AU15_00910: RNA polymerase factor sigma-54 [K03092]
* AU15_20585: Fis family transcriptional regulator [K10943]
* AU15_09970: RNA polymerase sigma 70 [K02405]
